Organism: Homo sapiens

Components:
SNAP29 (Synaptosomal-associated protein 29, UniProt O95721)
STX1A (Syntaxin-1A, UniProt Q16623)
TRIM62 (E3 ubiquitin-protein ligase TRIM62, UniProt Q9BVG3)

hu.MAP: huMAP3_06428.1
Evidence: machine learning method evidence used in automatic assertion (ECO:0008004)

Complex: Predicted complex SNAP29-STX1A-TRIM62
Complex Portal accession: CPX-22468